N(7)-methylguanine-tRNA biosynthesis in Nocardioides thalensis

Class: tRNA modification. Proteins placed by automatic annotation (unreviewed entries).

Member: tRNA (guanine(46)-N(7))-methyltransferase (EC 2.1.1.33). Genes: trmB (HNR19_003435, A0A853C644)
  guanosine(46) in tRNA + S-adenosyl-L-methionine = N(7)-methylguanosine(46) in tRNA + S-adenosyl-L-homocysteine [RHEA:42708]
